L-valine biosynthesis in Pandoraea anapnoica

Class: Amino-acid biosynthesis. Proteins placed by automatic annotation (unreviewed entries).

Sub-pathway: L-valine from pyruvate
Step 1 of 4: acetolactate synthase (EC 2.2.1.6). Genes: PAN31117_00806 (A0A5E4ZMY6), PAN31117_01093 (A0A5E4ZQD2), ilvH (PAN31117_01092, A0A5E4ZRK6)
  2 pyruvate + H(+) = (2S)-2-acetolactate + CO2 [RHEA:25249]
Step 2 of 4: ketol-acid reductoisomerase (NADP(+)) (EC 1.1.1.86); ketol-acid reductoisomerase [NAD(P)(+)] (EC 1.1.1.383). Genes: ilvC (PAN31117_01091, A0A5E4ZRP4)
  (2R)-2,3-dihydroxy-3-methylbutanoate + NADP(+) = (2S)-2-acetolactate + NADPH + H(+) [RHEA:22068]
  (2R,3R)-2,3-dihydroxy-3-methylpentanoate + NADP(+) = (S)-2-ethyl-2-hydroxy-3-oxobutanoate + NADPH + H(+) [RHEA:13493]
Step 3 of 4: dihydroxy-acid dehydratase (EC 4.2.1.9). Genes: ilvD (PAN31117_02831, A0A5E5A692), ilvD (PAN31117_04217, A0A5E5AIK3)
  (2R)-2,3-dihydroxy-3-methylbutanoate = 3-methyl-2-oxobutanoate + H2O [RHEA:24809]
  (2R,3R)-2,3-dihydroxy-3-methylpentanoate = (S)-3-methyl-2-oxopentanoate + H2O [RHEA:27694]
Step 3 of 4: dihydroxy-acid dehydratase (EC 4.2.1.9). Genes: ilvD (PAN31117_02832, A0A5E5A4L2)
  (2R,3R)-2,3-dihydroxy-3-methylpentanoate = (S)-3-methyl-2-oxopentanoate + H2O [RHEA:27694]
  (2R)-2,3-dihydroxy-3-methylbutanoate = 3-methyl-2-oxobutanoate + H2O [RHEA:24809]
Step 4 of 4: branched-chain-amino-acid transaminase (EC 2.6.1.42). Genes: PAN31117_00414 (A0A5E4ZJB8)
  L-valine + 2-oxoglutarate = 3-methyl-2-oxobutanoate + L-glutamate [RHEA:24813]
  L-leucine + 2-oxoglutarate = 4-methyl-2-oxopentanoate + L-glutamate [RHEA:18321]
  L-isoleucine + 2-oxoglutarate = (S)-3-methyl-2-oxopentanoate + L-glutamate [RHEA:24801]
